AGORA2 Shigella sonnei FDAARGOS 128: Fatty acid synthesis
Organism: Shigella sonnei FDAARGOS 128
127 reactions and 8 genes.

1. 10-methyl-trans-undec-2-enoyl-ACPNAD+ oxidoreductase (A-specific), EC 1.3.1.9
   10-methyl-trans-undec-2-enoyl-ACP + H+ + NADH → 10-methyl-undecanoyl-ACP + NAD+  (cytosol)
   Genes: Shigella_sonnei_FDAARGOS_128__.RAST.CDS.1737

2. 10-methyl-undecanoyl-ACPmalonyl-[acyl-carrier-protein] C-acyltransferase (decarboxylating), EC 2.3.1.41
   10-methyl-undecanoyl-ACP + H+ + Malonyl-[acyl-carrier protein] → 12-methyl-3-oxo-tridecanoyl-ACP + acyl carrier protein + CO2  (cytosol)
   Genes: Shigella_sonnei_FDAARGOS_128__.RAST.CDS.2656 and Shigella_sonnei_FDAARGOS_128__.RAST.CDS.2660

3. 12-methyl-3-oxo-tridecanoyl-ACPNADP+ oxidoreductase, EC 1.1.1.100
   12-methyl-3-oxo-tridecanoyl-ACP + H+ + NADPH ⇌ 12-methyl-3-hydroxy-tridecanoyl-ACP + NADP+  (cytosol)
   Genes: Shigella_sonnei_FDAARGOS_128__.RAST.CDS.2658

4. Fatty-acyl-ACP synthase (n-C14:0ACP), reversed
   acyl carrier protein + CO2 + H2O + Myristoyl-ACP (n-C14:0ACP) + 2 NADP+ → Dodecanoyl-ACP (n-C12:0ACP) + 3 H+ + Malonyl-[acyl-carrier protein] + 2 NADPH  (cytosol)

5. 3-oxoacyl-[acyl-carrier-protein] synthase (n-C14:0), EC 2.3.1.41
   Dodecanoyl-ACP (n-C12:0ACP) + H+ + Malonyl-[acyl-carrier protein] → 3-Oxotetradecanoyl-[acyl-carrier protein] + acyl carrier protein + CO2  (cytosol)
   Genes: (Shigella_sonnei_FDAARGOS_128__.RAST.CDS.2656 and Shigella_sonnei_FDAARGOS_128__.RAST.CDS.2660) or Shigella_sonnei_FDAARGOS_128__.RAST.CDS.1146

6. 3-oxoacyl-[acyl-carrier-protein] reductase (n-C14:0), EC 1.1.1.100
   3-Oxotetradecanoyl-[acyl-carrier protein] + H+ + NADPH ⇌ (R)-3-Hydroxytetradecanoyl-[acyl-carrier protein] + NADP+  (cytosol)
   Genes: Shigella_sonnei_FDAARGOS_128__.RAST.CDS.2658

7. 3-hydroxyacyl-[acyl-carrier-protein] dehydratase (n-C14:0), EC 4.2.1.59
   (R)-3-Hydroxytetradecanoyl-[acyl-carrier protein] → H2O + trans-Tetradec-2-enoyl-[acyl-carrier protein]  (cytosol)

8. enoyl-[acyl-carrier-protein] reductase (NADH) (n-C14:0), EC 1.3.1.9
   H+ + NADH + trans-Tetradec-2-enoyl-[acyl-carrier protein] → Myristoyl-ACP (n-C14:0ACP) + NAD+  (cytosol)
   Genes: Shigella_sonnei_FDAARGOS_128__.RAST.CDS.1737

9. 3-oxoacyl-[acyl-carrier-protein] synthase (n-C16:0), EC 2.3.1.41
   H+ + Malonyl-[acyl-carrier protein] + Myristoyl-ACP (n-C14:0ACP) → 3-Oxohexadecanoyl-[acyl-carrier protein] + acyl carrier protein + CO2  (cytosol)
   Genes: (Shigella_sonnei_FDAARGOS_128__.RAST.CDS.2656 and Shigella_sonnei_FDAARGOS_128__.RAST.CDS.2660) or Shigella_sonnei_FDAARGOS_128__.RAST.CDS.1146

10. 3-oxoacyl-[acyl-carrier-protein] reductase (n-C16:0), EC 1.1.1.100
   3-Oxohexadecanoyl-[acyl-carrier protein] + H+ + NADPH ⇌ R-3-hydroxypalmitoyl-[acyl-carrier protein] + NADP+  (cytosol)
   Genes: Shigella_sonnei_FDAARGOS_128__.RAST.CDS.2658

11. 3-hydroxyacyl-[acyl-carrier-protein] dehydratase (n-C16:0), EC 4.2.1.59
   R-3-hydroxypalmitoyl-[acyl-carrier protein] → H2O + trans-Hexadec-2-enoyl-[acyl-carrier protein]  (cytosol)

12. enoyl-[acyl-carrier-protein] reductase (NADH) (n-C16:0), EC 1.3.1.9
   H+ + NADH + trans-Hexadec-2-enoyl-[acyl-carrier protein] → NAD+ + Palmitoyl-ACP (n-C16:0ACP)  (cytosol)
   Genes: Shigella_sonnei_FDAARGOS_128__.RAST.CDS.1737

13. 3-oxoacyl-[acyl-carrier-protein] synthase (n-C18:0), EC 2.3.1.41
   H+ + Malonyl-[acyl-carrier protein] + Palmitoyl-ACP (n-C16:0ACP) → 3-Oxooctadecanoyl-[acyl-carrier protein] + acyl carrier protein + CO2  (cytosol)
   Genes: Shigella_sonnei_FDAARGOS_128__.RAST.CDS.2656 and Shigella_sonnei_FDAARGOS_128__.RAST.CDS.2660

14. 3-oxoacyl-[acyl-carrier-protein] reductase (n-C18:0), EC 1.1.1.100
   3-Oxooctadecanoyl-[acyl-carrier protein] + H+ + NADPH ⇌ (R)-3-Hydroxyoctadecanoyl-[acyl-carrier protein] + NADP+  (cytosol)
   Genes: Shigella_sonnei_FDAARGOS_128__.RAST.CDS.2658

15. 3-hydroxyacyl-[acyl-carrier-protein] dehydratase (n-C18:0), EC 4.2.1.59
   (R)-3-Hydroxyoctadecanoyl-[acyl-carrier protein] → H2O + trans-octadec-2-enoyl-[acyl-carrier protein]  (cytosol)

16. enoyl-[acyl-carrier-protein] reductase (NADH) (n-C18:0), EC 1.3.1.9
   H+ + NADH + trans-octadec-2-enoyl-[acyl-carrier protein] → NAD+ + Octadecanoyl-ACP (n-C18:0ACP)  (cytosol)
   Genes: Shigella_sonnei_FDAARGOS_128__.RAST.CDS.1737

17. 3-oxoacyl-[acyl-carrier-protein] synthase (n-C10:0), EC 2.3.1.41
   H+ + Malonyl-[acyl-carrier protein] + Octanoyl-ACP (n-C8:0ACP) → 3-Oxodecanoyl-[acyl-carrier protein] + acyl carrier protein + CO2  (cytosol)
   Genes: (Shigella_sonnei_FDAARGOS_128__.RAST.CDS.2660 and Shigella_sonnei_FDAARGOS_128__.RAST.CDS.2656) or Shigella_sonnei_FDAARGOS_128__.RAST.CDS.1146

18. 3-oxoacyl-[acyl-carrier-protein] reductase (n-C10:0), EC 1.1.1.100
   3-Oxodecanoyl-[acyl-carrier protein] + H+ + NADPH ⇌ (R)-3-Hydroxydecanoyl-[acyl-carrier protein] + NADP+  (cytosol)
   Genes: Shigella_sonnei_FDAARGOS_128__.RAST.CDS.2658

19. 3-hydroxyacyl-[acyl-carrier-protein] dehydratase (n-C10:0), EC 4.2.1.59
   (R)-3-Hydroxydecanoyl-[acyl-carrier protein] → H2O + trans-Dec-2-enoyl-[acyl-carrier protein]  (cytosol)

20. enoyl-[acyl-carrier-protein] reductase (NADH) (n-C10:0), EC 1.3.1.9
   H+ + NADH + trans-Dec-2-enoyl-[acyl-carrier protein] → Decanoyl-ACP (n-C10:0ACP) + NAD+  (cytosol)
   Genes: Shigella_sonnei_FDAARGOS_128__.RAST.CDS.1737

21. 3-oxoacyl-[acyl-carrier-protein] synthase (n-C12:0), EC 2.3.1.41
   Decanoyl-ACP (n-C10:0ACP) + H+ + Malonyl-[acyl-carrier protein] → 3-Oxododecanoyl-[acyl-carrier protein] + acyl carrier protein + CO2  (cytosol)
   Genes: (Shigella_sonnei_FDAARGOS_128__.RAST.CDS.2660 and Shigella_sonnei_FDAARGOS_128__.RAST.CDS.2656) or Shigella_sonnei_FDAARGOS_128__.RAST.CDS.1146

22. 3-oxoacyl-[acyl-carrier-protein] reductase (n-C12:0), EC 1.1.1.100
   3-Oxododecanoyl-[acyl-carrier protein] + H+ + NADPH ⇌ (R)-3-Hydroxydodecanoyl-[acyl-carrier protein] + NADP+  (cytosol)
   Genes: Shigella_sonnei_FDAARGOS_128__.RAST.CDS.2658

23. 3-hydroxyacyl-[acyl-carrier-protein] dehydratase (n-C12:0), EC 4.2.1.59
   (R)-3-Hydroxydodecanoyl-[acyl-carrier protein] → H2O + trans-Dodec-2-enoyl-[acyl-carrier protein]  (cytosol)

24. enoyl-[acyl-carrier-protein] reductase (NADH) (n-C12:0), EC 1.3.1.9
   H+ + NADH + trans-Dodec-2-enoyl-[acyl-carrier protein] → Dodecanoyl-ACP (n-C12:0ACP) + NAD+  (cytosol)
   Genes: Shigella_sonnei_FDAARGOS_128__.RAST.CDS.1737

25. 10-methyl-dodecanoyl-ACPmalonyl-[acyl-carrier-protein] C-acyltransferase (decarboxylating), EC 2.3.1.41
   10-methyl-dodecanoyl-ACP + H+ + Malonyl-[acyl-carrier protein] → 12-methyl-3-oxo-tetra-decanoyl-ACP + acyl carrier protein + CO2  (cytosol)
   Genes: Shigella_sonnei_FDAARGOS_128__.RAST.CDS.2656 and Shigella_sonnei_FDAARGOS_128__.RAST.CDS.2660

26. 12-methyl-3-oxo-tetra-decanoyl-ACPNADP+ oxidoreductase, EC 1.1.1.100
   12-methyl-3-oxo-tetra-decanoyl-ACP + H+ + NADPH ⇌ 12-methyl-3-hydroxy-tetra-decanoyl-ACP + NADP+  (cytosol)
   Genes: Shigella_sonnei_FDAARGOS_128__.RAST.CDS.2658

27. 12-methyl-3-hydroxy-tetra-decanoyl-ACP hydro-lyase, EC 4.2.1.59
   12-methyl-3-hydroxy-tetra-decanoyl-ACP → 12-methyl-trans-tetra-dec-2-enoyl-ACP + H2O  (cytosol)

28. 12-methyl-trans-tetra-dec-2-enoyl-ACPNAD+ oxidoreductase (A-specific), EC 1.3.1.9
   12-methyl-trans-tetra-dec-2-enoyl-ACP + H+ + NADH → 12-methyl-tetra-decanoyl-ACP + NAD+  (cytosol)
   Genes: Shigella_sonnei_FDAARGOS_128__.RAST.CDS.1737

29. 12-methyl-tetra-decanoyl-ACPmalonyl-[acyl-carrier-protein] C-acyltransferase (decarboxylating), EC 2.3.1.41
   12-methyl-tetra-decanoyl-ACP + H+ + Malonyl-[acyl-carrier protein] → 14-methyl-3-oxo-hexa-decanoyl-ACP + acyl carrier protein + CO2  (cytosol)
   Genes: Shigella_sonnei_FDAARGOS_128__.RAST.CDS.2656 and Shigella_sonnei_FDAARGOS_128__.RAST.CDS.2660

30. 14-methyl-3-oxo-hexa-decanoyl-ACPNADP+ oxidoreductase, EC 1.1.1.100
   14-methyl-3-oxo-hexa-decanoyl-ACP + H+ + NADPH ⇌ 14-methyl-3-hydroxy-hexa-decanoyl-ACP + NADP+  (cytosol)
   Genes: Shigella_sonnei_FDAARGOS_128__.RAST.CDS.2658

31. 14-methyl-3-hydroxy-hexa-decanoyl-ACP hydro-lyase, EC 4.2.1.59
   14-methyl-3-hydroxy-hexa-decanoyl-ACP → 14-methyl-trans-hexa-dec-2-enoyl-ACP + H2O  (cytosol)

32. 14-methyl-trans-hexa-dec-2-enoyl-ACPNAD+ oxidoreductase (A-specific), EC 1.3.1.9
   14-methyl-trans-hexa-dec-2-enoyl-ACP + H+ + NADH → 14-methyl-hexa-decanoyl-ACP + NAD+  (cytosol)
   Genes: Shigella_sonnei_FDAARGOS_128__.RAST.CDS.1737

33. 11-methyl-dodecanoyl-ACPmalonyl-[acyl-carrier-protein] C-acyltransferase (decarboxylating), EC 2.3.1.41
   11-methyl-dodecanoyl-ACP + H+ + Malonyl-[acyl-carrier protein] → 13-methyl-3-oxo-tetra-decanoyl-ACP + acyl carrier protein + CO2  (cytosol)
   Genes: Shigella_sonnei_FDAARGOS_128__.RAST.CDS.2660 and Shigella_sonnei_FDAARGOS_128__.RAST.CDS.2656

34. 13-methyl-3-oxo-tetra-decanoyl-ACPNADP+ oxidoreductase, EC 1.1.1.100
   13-methyl-3-oxo-tetra-decanoyl-ACP + H+ + NADPH ⇌ 13-methyl-3-hydroxy-tetra-decanoyl-ACP + NADP+  (cytosol)
   Genes: Shigella_sonnei_FDAARGOS_128__.RAST.CDS.2658

35. 13-methyl-3-hydroxy-tetra-decanoyl-ACP hydro-lyase, EC 4.2.1.59
   13-methyl-3-hydroxy-tetra-decanoyl-ACP → 13-methyl-trans-tetra-dec-2-enoyl-ACP + H2O  (cytosol)

36. 13-methyl-trans-tetra-dec-2-enoyl-ACPNAD+ oxidoreductase (A-specific), EC 1.3.1.9
   13-methyl-trans-tetra-dec-2-enoyl-ACP + H+ + NADH → 13-methyl-tetra-decanoyl-ACP + NAD+  (cytosol)
   Genes: Shigella_sonnei_FDAARGOS_128__.RAST.CDS.1737

37. 13-methyl-tetra-decanoyl-ACPmalonyl-[acyl-carrier-protein] C-acyltransferase (decarboxylating), EC 2.3.1.41
   13-methyl-tetra-decanoyl-ACP + H+ + Malonyl-[acyl-carrier protein] → 15-methyl-3-oxo-hexa-decanoyl-ACP + acyl carrier protein + CO2  (cytosol)
   Genes: Shigella_sonnei_FDAARGOS_128__.RAST.CDS.2656 and Shigella_sonnei_FDAARGOS_128__.RAST.CDS.2660

38. 15-methyl-3-oxo-hexa-decanoyl-ACPNADP+ oxidoreductase, EC 1.1.1.100
   15-methyl-3-oxo-hexa-decanoyl-ACP + H+ + NADPH ⇌ 15-methyl-3-hydroxy-hexa-decanoyl-ACP + NADP+  (cytosol)
   Genes: Shigella_sonnei_FDAARGOS_128__.RAST.CDS.2658

39. 15-methyl-3-hydroxy-hexa-decanoyl-ACP hydro-lyase, EC 4.2.1.59
   15-methyl-3-hydroxy-hexa-decanoyl-ACP → 15-methyl-trans-hexa-dec-2-enoyl-ACP + H2O  (cytosol)

40. 15-methyl-trans-hexa-dec-2-enoyl-ACPNAD+ oxidoreductase (A-specific), EC 1.3.1.9
   15-methyl-trans-hexa-dec-2-enoyl-ACP + H+ + NADH → 15-methyl-hexa-decanoyl-ACP + NAD+  (cytosol)
   Genes: Shigella_sonnei_FDAARGOS_128__.RAST.CDS.1737

41. 12-methyl-tridecanoyl-ACPmalonyl-[acyl-carrier-protein] C-acyltransferase (decarboxylating), EC 2.3.1.41
   12-methyl-tridecanoyl-ACP + H+ + Malonyl-[acyl-carrier protein] → 14-methyl-3-oxo-pentadecanoyl-ACP + acyl carrier protein + CO2  (cytosol)
   Genes: Shigella_sonnei_FDAARGOS_128__.RAST.CDS.2660 and Shigella_sonnei_FDAARGOS_128__.RAST.CDS.2656

42. 14-methyl-3-oxo-pentadecanoyl-ACPNADP+ oxidoreductase, EC 1.1.1.100
   14-methyl-3-oxo-pentadecanoyl-ACP + H+ + NADPH ⇌ 14-methyl-3-hydroxy-pentadecanoyl-ACP + NADP+  (cytosol)
   Genes: Shigella_sonnei_FDAARGOS_128__.RAST.CDS.2658

43. 2-methylpropionyl-ACPmalonyl-[acyl-carrier-protein] C-acyltransferase (decarboxylating), EC 2.3.1.41
   2-methylpropionyl-ACP,isobutyryl-ACP + H+ + Malonyl-[acyl-carrier protein] → 4-methyl-3-oxo-pentanoyl-ACP + acyl carrier protein + CO2  (cytosol)
   Genes: Shigella_sonnei_FDAARGOS_128__.RAST.CDS.2656 and Shigella_sonnei_FDAARGOS_128__.RAST.CDS.2660

44. 4-methyl-3-oxo-pentanoyl-ACPNADP+ oxidoreductase, EC 1.1.1.100
   4-methyl-3-oxo-pentanoyl-ACP + H+ + NADPH ⇌ 4-methyl-3-hydroxy-pentanoyl-ACP + NADP+  (cytosol)
   Genes: Shigella_sonnei_FDAARGOS_128__.RAST.CDS.2658

45. 3-methylbutanoyl-ACPmalonyl-[acyl-carrier-protein] C-acyltransferase (decarboxylating), EC 2.3.1.41
   3-methylbutanoyl-ACP,isovaleryl-ACP + H+ + Malonyl-[acyl-carrier protein] → 5-methyl-3-oxo-hexanoyl-ACP + acyl carrier protein + CO2  (cytosol)
   Genes: Shigella_sonnei_FDAARGOS_128__.RAST.CDS.2660 and Shigella_sonnei_FDAARGOS_128__.RAST.CDS.2656

46. 5-methyl-3-oxo-hexanoyl-ACPNADP+ oxidoreductase, EC 1.1.1.100
   5-methyl-3-oxo-hexanoyl-ACP + H+ + NADPH ⇌ 5-methyl-3-hydroxy-hexanoyl-ACP + NADP+  (cytosol)
   Genes: Shigella_sonnei_FDAARGOS_128__.RAST.CDS.2658

47. 5-methyl-3-hydroxy-hexanoyl-ACP hydro-lyase, EC 4.2.1.59
   5-methyl-3-hydroxy-hexanoyl-ACP → 5-methyl-trans-hex-2-enoyl-ACP + H2O  (cytosol)

48. 5-methyl-trans-hex-2-enoyl-ACPNAD+ oxidoreductase (A-specific), EC 1.3.1.9
   5-methyl-trans-hex-2-enoyl-ACP + H+ + NADH → 5-methyl-hexanoyl-ACP + NAD+  (cytosol)
   Genes: Shigella_sonnei_FDAARGOS_128__.RAST.CDS.1737

49. 5-methyl-hexanoyl-ACPmalonyl-[acyl-carrier-protein] C-acyltransferase (decarboxylating), EC 2.3.1.41
   5-methyl-hexanoyl-ACP + H+ + Malonyl-[acyl-carrier protein] → 7-methyl-3-oxo-octanoyl-ACP + acyl carrier protein + CO2  (cytosol)
   Genes: Shigella_sonnei_FDAARGOS_128__.RAST.CDS.2656 and Shigella_sonnei_FDAARGOS_128__.RAST.CDS.2660

50. 7-methyl-3-oxo-octanoyl-ACPNADP+ oxidoreductase, EC 1.1.1.100
   7-methyl-3-oxo-octanoyl-ACP + H+ + NADPH ⇌ 7-methyl-3-hydroxy-octanoyl-ACP + NADP+  (cytosol)
   Genes: Shigella_sonnei_FDAARGOS_128__.RAST.CDS.2658

51. 7-methyl-3-hydroxy-octanoyl-ACP hydro-lyase, EC 4.2.1.59
   7-methyl-3-hydroxy-octanoyl-ACP → 7-methyl-trans-oct-2-enoyl-ACP + H2O  (cytosol)

52. 7-methyl-trans-oct-2-enoyl-ACPNAD+ oxidoreductase (A-specific), EC 1.3.1.9
   7-methyl-trans-oct-2-enoyl-ACP + H+ + NADH → 7-methyl-octanoyl-ACP + NAD+  (cytosol)
   Genes: Shigella_sonnei_FDAARGOS_128__.RAST.CDS.1737

53. 7-methyl-octanoyl-ACPmalonyl-[acyl-carrier-protein] C-acyltransferase (decarboxylating), EC 2.3.1.41
   7-methyl-octanoyl-ACP + H+ + Malonyl-[acyl-carrier protein] → 9-methyl-3-oxo-decanoyl-ACP + acyl carrier protein + CO2  (cytosol)
   Genes: Shigella_sonnei_FDAARGOS_128__.RAST.CDS.2656 and Shigella_sonnei_FDAARGOS_128__.RAST.CDS.2660

54. 9-methyl-3-oxo-decanoyl-ACPNADP+ oxidoreductase, EC 1.1.1.100
   9-methyl-3-oxo-decanoyl-ACP + H+ + NADPH ⇌ 9-methyl-3-hydroxy-decanoyl-ACP + NADP+  (cytosol)
   Genes: Shigella_sonnei_FDAARGOS_128__.RAST.CDS.2658

55. 9-methyl-3-hydroxy-decanoyl-ACP hydro-lyase, EC 4.2.1.59
   9-methyl-3-hydroxy-decanoyl-ACP → 9-methyl-trans-dec-2-enoyl-ACP + H2O  (cytosol)

56. 9-methyl-trans-dec-2-enoyl-ACPNAD+ oxidoreductase (A-specific), EC 1.3.1.9
   9-methyl-trans-dec-2-enoyl-ACP + H+ + NADH → 9-methyl-decanoyl-ACP + NAD+  (cytosol)
   Genes: Shigella_sonnei_FDAARGOS_128__.RAST.CDS.1737

57. 9-methyl-decanoyl-ACPmalonyl-[acyl-carrier-protein] C-acyltransferase (decarboxylating), EC 2.3.1.41
   9-methyl-decanoyl-ACP + H+ + Malonyl-[acyl-carrier protein] → 11-methyl-3-oxo-dodecanoyl-ACP + acyl carrier protein + CO2  (cytosol)
   Genes: Shigella_sonnei_FDAARGOS_128__.RAST.CDS.2656 and Shigella_sonnei_FDAARGOS_128__.RAST.CDS.2660

58. 11-methyl-3-oxo-dodecanoyl-ACPNADP+ oxidoreductase, EC 1.1.1.100
   11-methyl-3-oxo-dodecanoyl-ACP + H+ + NADPH ⇌ 11-methyl-3-hydroxy-dodecanoyl-ACP + NADP+  (cytosol)
   Genes: Shigella_sonnei_FDAARGOS_128__.RAST.CDS.2658

59. 11-methyl-3-hydroxy-dodecanoyl-ACP hydro-lyase, EC 4.2.1.59
   11-methyl-3-hydroxy-dodecanoyl-ACP → 11-methyl-trans-dodec-2-enoyl-ACP + H2O  (cytosol)

60. 11-methyl-trans-dodec-2-enoyl-ACPNAD+ oxidoreductase (A-specific), EC 1.3.1.9
   11-methyl-trans-dodec-2-enoyl-ACP + H+ + NADH → 11-methyl-dodecanoyl-ACP + NAD+  (cytosol)
   Genes: Shigella_sonnei_FDAARGOS_128__.RAST.CDS.1737

61. 4-methyl-3-oxo-hexanoyl-ACPmalonyl-[acyl-carrier-protein] C-acyltransferase (decarboxylating), EC 2.3.1.41
   2-methylbutanoyl-ACP,2-methylbutyryl-ACP + H+ + Malonyl-[acyl-carrier protein] → 4-methyl-3-oxo-hexanoyl-ACP + acyl carrier protein + CO2  (cytosol)
   Genes: Shigella_sonnei_FDAARGOS_128__.RAST.CDS.2656 and Shigella_sonnei_FDAARGOS_128__.RAST.CDS.2660

62. 4-methyl-3-oxo-hexanoyl-ACPNADP+ oxidoreductase, EC 1.1.1.100
   4-methyl-3-oxo-hexanoyl-ACP + H+ + NADPH ⇌ 4-methyl-3-hydroxy-hexanoyl-ACP + NADP+  (cytosol)
   Genes: Shigella_sonnei_FDAARGOS_128__.RAST.CDS.2658

63. 4-methyl-3-hydroxy-hexanoyl-ACP hydro-lyase, EC 4.2.1.59
   4-methyl-3-hydroxy-hexanoyl-ACP → 4-methyl-trans-hex-2-enoyl-ACP + H2O  (cytosol)

64. 4-methyl-trans-hex-2-enoyl-ACPNAD+ oxidoreductase (A-specific), EC 1.3.1.9
   4-methyl-trans-hex-2-enoyl-ACP + H+ + NADH → 4-methyl-hexanoyl-ACP + NAD+  (cytosol)
   Genes: Shigella_sonnei_FDAARGOS_128__.RAST.CDS.1737

65. 4-methyl-hexanoyl-ACPmalonyl-[acyl-carrier-protein] C-acyltransferase (decarboxylating), EC 2.3.1.41
   4-methyl-hexanoyl-ACP + H+ + Malonyl-[acyl-carrier protein] → 6-methyl-3-oxo-octanoyl-ACP + acyl carrier protein + CO2  (cytosol)
   Genes: Shigella_sonnei_FDAARGOS_128__.RAST.CDS.2660 and Shigella_sonnei_FDAARGOS_128__.RAST.CDS.2656

66. 6-methyl-3-oxo-octanoyl-ACPNADP+ oxidoreductase, EC 1.1.1.100
   6-methyl-3-oxo-octanoyl-ACP + H+ + NADPH ⇌ 6-methyl-3-hydroxy-octanoyl-ACP + NADP+  (cytosol)
   Genes: Shigella_sonnei_FDAARGOS_128__.RAST.CDS.2658

67. 6-methyl-3-hydroxy-octanoyl-ACP hydro-lyase, EC 4.2.1.59
   6-methyl-3-hydroxy-octanoyl-ACP → 6-methyl-trans-oct-2-enoyl-ACP + H2O  (cytosol)

68. 6-methyl-trans-oct-2-enoyl-ACPNAD+ oxidoreductase (A-specific), EC 1.3.1.9
   6-methyl-trans-oct-2-enoyl-ACP + H+ + NADH → 6-methyl-octanoyl-ACP + NAD+  (cytosol)
   Genes: Shigella_sonnei_FDAARGOS_128__.RAST.CDS.1737

69. 6-methyl-octanoyl-ACPmalonyl-[acyl-carrier-protein] C-acyltransferase (decarboxylating), EC 2.3.1.41
   6-methyl-octanoyl-ACP + H+ + Malonyl-[acyl-carrier protein] → 8-methyl-3-oxo-decanoyl-ACP + acyl carrier protein + CO2  (cytosol)
   Genes: Shigella_sonnei_FDAARGOS_128__.RAST.CDS.2656 and Shigella_sonnei_FDAARGOS_128__.RAST.CDS.2660

70. 8-methyl-3-oxo-decanoyl-ACPNADP+ oxidoreductase, EC 1.1.1.100
   8-methyl-3-oxo-decanoyl-ACP + H+ + NADPH ⇌ 8-methyl-3-hydroxy-decanoyl-ACP + NADP+  (cytosol)
   Genes: Shigella_sonnei_FDAARGOS_128__.RAST.CDS.2658

71. 8-methyl-3-hydroxy-decanoyl-ACP hydro-lyase, EC 4.2.1.59
   8-methyl-3-hydroxy-decanoyl-ACP → 8-methyl-trans-dec-2-enoyl-ACP + H2O  (cytosol)

72. 8-methyl-trans-dec-2-enoyl-ACPNAD+ oxidoreductase (A-specific), EC 1.3.1.9
   8-methyl-trans-dec-2-enoyl-ACP + H+ + NADH → 8-methyl-decanoyl-ACP + NAD+  (cytosol)
   Genes: Shigella_sonnei_FDAARGOS_128__.RAST.CDS.1737

73. 8-methyl-decanoyl-ACPmalonyl-[acyl-carrier-protein] C-acyltransferase (decarboxylating), EC 2.3.1.41
   8-methyl-decanoyl-ACP + H+ + Malonyl-[acyl-carrier protein] → 10-methyl-3-oxo-dodecanoyl-ACP + acyl carrier protein + CO2  (cytosol)
   Genes: Shigella_sonnei_FDAARGOS_128__.RAST.CDS.2656 and Shigella_sonnei_FDAARGOS_128__.RAST.CDS.2660

74. 10-methyl-3-oxo-dodecanoyl-ACPNADP+ oxidoreductase, EC 1.1.1.100
   10-methyl-3-oxo-dodecanoyl-ACP + H+ + NADPH ⇌ 10-methyl-3-hydroxy-dodecanoyl-ACP + NADP+  (cytosol)
   Genes: Shigella_sonnei_FDAARGOS_128__.RAST.CDS.2658

75. 10-methyl-3-hydroxy-dodecanoyl-ACP hydro-lyase, EC 4.2.1.59
   10-methyl-3-hydroxy-dodecanoyl-ACP → 10-methyl-trans-dodec-2-enoyl-ACP + H2O  (cytosol)

76. 10-methyl-trans-dodec-2-enoyl-ACPNAD+ oxidoreductase (A-specific), EC 1.3.1.9
   10-methyl-trans-dodec-2-enoyl-ACP + H+ + NADH → 10-methyl-dodecanoyl-ACP + NAD+  (cytosol)
   Genes: Shigella_sonnei_FDAARGOS_128__.RAST.CDS.1737

77. 4-methyl-pentanoyl-ACPmalonyl-[acyl-carrier-protein] C-acyltransferase (decarboxylating), EC 2.3.1.41
   4-methyl-pentanoyl-ACP + H+ + Malonyl-[acyl-carrier protein] → 6-methyl-3-oxo-heptanoyl-ACP + acyl carrier protein + CO2  (cytosol)
   Genes: Shigella_sonnei_FDAARGOS_128__.RAST.CDS.2660 and Shigella_sonnei_FDAARGOS_128__.RAST.CDS.2656

78. 6-methyl-3-oxo-heptanoyl-ACPNADP+ oxidoreductase, EC 1.1.1.100
   6-methyl-3-oxo-heptanoyl-ACP + H+ + NADPH ⇌ 6-methyl-3-hydroxy-heptanoyl-ACP + NADP+  (cytosol)
   Genes: Shigella_sonnei_FDAARGOS_128__.RAST.CDS.2658

79. 3-oxoacyl-[acyl-carrier-protein] synthase (n-C6:0), EC 2.3.1.41
   Butyryl-ACP (n-C4:0ACP) + H+ + Malonyl-[acyl-carrier protein] → 3-Oxohexanoyl-[acyl-carrier protein] + acyl carrier protein + CO2  (cytosol)
   Genes: (Shigella_sonnei_FDAARGOS_128__.RAST.CDS.2660 and Shigella_sonnei_FDAARGOS_128__.RAST.CDS.2656) or Shigella_sonnei_FDAARGOS_128__.RAST.CDS.1146

80. 3-oxoacyl-[acyl-carrier-protein] reductase (n-C6:0), EC 1.1.1.100
   3-Oxohexanoyl-[acyl-carrier protein] + H+ + NADPH ⇌ (R)-3-Hydroxyhexanoyl-[acyl-carrier protein] + NADP+  (cytosol)
   Genes: Shigella_sonnei_FDAARGOS_128__.RAST.CDS.2658

81. 3-hydroxyacyl-[acyl-carrier-protein] dehydratase (n-C6:0), EC 4.2.1.59
   (R)-3-Hydroxyhexanoyl-[acyl-carrier protein] → H2O + trans-Hex-2-enoyl-[acyl-carrier protein]  (cytosol)

82. enoyl-[acyl-carrier-protein] reductase (NADH) (n-C6:0), EC 1.3.1.9
   H+ + NADH + trans-Hex-2-enoyl-[acyl-carrier protein] → Hexanoyl-ACP (n-C6:0ACP) + NAD+  (cytosol)
   Genes: Shigella_sonnei_FDAARGOS_128__.RAST.CDS.1737

83. 3-oxoacyl-[acyl-carrier-protein] synthase (n-C8:0), EC 2.3.1.41
   H+ + Hexanoyl-ACP (n-C6:0ACP) + Malonyl-[acyl-carrier protein] → 3-Oxooctanoyl-[acyl-carrier protein] + acyl carrier protein + CO2  (cytosol)
   Genes: (Shigella_sonnei_FDAARGOS_128__.RAST.CDS.2656 and Shigella_sonnei_FDAARGOS_128__.RAST.CDS.2660) or Shigella_sonnei_FDAARGOS_128__.RAST.CDS.1146

84. 3-oxoacyl-[acyl-carrier-protein] reductase (n-C8:0), EC 1.1.1.100
   3-Oxooctanoyl-[acyl-carrier protein] + H+ + NADPH ⇌ (R)-3-Hydroxyoctanoyl-[acyl-carrier protein] + NADP+  (cytosol)
   Genes: Shigella_sonnei_FDAARGOS_128__.RAST.CDS.2658

85. 3-hydroxyacyl-[acyl-carrier-protein] dehydratase (n-C8:0), EC 4.2.1.59
   (R)-3-Hydroxyoctanoyl-[acyl-carrier protein] → H2O + trans-Oct-2-enoyl-[acyl-carrier protein]  (cytosol)

86. enoyl-[acyl-carrier-protein] reductase (NADH) (n-C8:0), EC 1.3.1.9
   H+ + NADH + trans-Oct-2-enoyl-[acyl-carrier protein] → NAD+ + Octanoyl-ACP (n-C8:0ACP)  (cytosol)
   Genes: Shigella_sonnei_FDAARGOS_128__.RAST.CDS.1737

87. 6-methyl-heptanoyl-ACPmalonyl-[acyl-carrier-protein] C-acyltransferase (decarboxylating), EC 2.3.1.41
   6-methyl-heptanoyl-ACP + H+ + Malonyl-[acyl-carrier protein] → 8-methyl-3-oxo-nonanoyl-ACP + acyl carrier protein + CO2  (cytosol)
   Genes: Shigella_sonnei_FDAARGOS_128__.RAST.CDS.2656 and Shigella_sonnei_FDAARGOS_128__.RAST.CDS.2660

88. 8-methyl-3-oxo-nonanoyl-ACPNADP+ oxidoreductase, EC 1.1.1.100
   8-methyl-3-oxo-nonanoyl-ACP + H+ + NADPH ⇌ 8-methyl-3-hydroxy-nonanoyl-ACP + NADP+  (cytosol)
   Genes: Shigella_sonnei_FDAARGOS_128__.RAST.CDS.2658

89. 8-methyl-nonanoyl-ACPmalonyl-[acyl-carrier-protein] C-acyltransferase (decarboxylating), EC 2.3.1.41
   8-methyl-nonanoyl-ACP + H+ + Malonyl-[acyl-carrier protein] → 10-methyl-3-oxo-undecanoyl-ACP + acyl carrier protein + CO2  (cytosol)
   Genes: Shigella_sonnei_FDAARGOS_128__.RAST.CDS.2660 and Shigella_sonnei_FDAARGOS_128__.RAST.CDS.2656

90. 10-methyl-3-oxo-undecanoyl-ACPNADP+ oxidoreductase, EC 1.1.1.100
   10-methyl-3-oxo-undecanoyl-ACP + H+ + NADPH ⇌ 10-methyl-3-hydroxy-undecanoyl-ACP + NADP+  (cytosol)
   Genes: Shigella_sonnei_FDAARGOS_128__.RAST.CDS.2658

91. beta-ketoacyl-ACP synthase, EC 2.3.1.41
   Acetyl-ACP + H+ + Malonyl-[acyl-carrier protein] → acyl carrier protein + Acetoacetyl-ACP + CO2  (cytosol)
   Genes: (Shigella_sonnei_FDAARGOS_128__.RAST.CDS.2656 and Shigella_sonnei_FDAARGOS_128__.RAST.CDS.2660) or Shigella_sonnei_FDAARGOS_128__.RAST.CDS.1146

92. 3-oxoacyl-[acyl-carrier-protein] reductase (n-C4:0), EC 1.1.1.100
   Acetoacetyl-ACP + H+ + NADPH ⇌ (3R)-3-Hydroxyacyl-[acyl-carrier protein] + NADP+  (cytosol)
   Genes: Shigella_sonnei_FDAARGOS_128__.RAST.CDS.2658

93. 3-hydroxyacyl-[acyl-carrier-protein] dehydratase (n-C4:0), EC 4.2.1.59
   (3R)-3-Hydroxyacyl-[acyl-carrier protein] → But-2-enoyl-[acyl-carrier protein] + H2O  (cytosol)

94. enoyl-[acyl-carrier-protein] reductase (NADH) (n-C4:0), EC 1.3.1.9
   But-2-enoyl-[acyl-carrier protein] + H+ + NADH → Butyryl-ACP (n-C4:0ACP) + NAD+  (cytosol)
   Genes: Shigella_sonnei_FDAARGOS_128__.RAST.CDS.1737

95. 12-methyl-trans-tridec-2-enoyl-ACPNAD+ oxidoreductase (A-specific), EC 1.3.1.9
   12-methyl-trans-tridec-2-enoyl-ACP + H+ + NADH → 12-methyl-tridecanoyl-ACP + NAD+  (cytosol)
   Genes: Shigella_sonnei_FDAARGOS_128__.RAST.CDS.1737

96. 14-methyl-trans-pentadec-2-enoyl-ACPNAD+ oxidoreductase (A-specific), EC 1.3.1.9
   14-methyl-trans-pentadec-2-enoyl-ACP + H+ + NADH → 14-methyl-pentadecanoyl-ACP + NAD+  (cytosol)
   Genes: Shigella_sonnei_FDAARGOS_128__.RAST.CDS.1737

97. 4-methyl-trans-pent-2-enoyl-ACPNAD+ oxidoreductase (A-specific), EC 1.3.1.9
   4-methyl-trans-pent-2-enoyl-ACP + H+ + NADH → 4-methyl-pentanoyl-ACP + NAD+  (cytosol)
   Genes: Shigella_sonnei_FDAARGOS_128__.RAST.CDS.1737

98. 6-methyl-trans-hept-2-enoyl-ACPNAD+ oxidoreductase (A-specific), EC 1.3.1.9
   6-methyl-trans-hept-2-enoyl-ACP + H+ + NADH → 6-methyl-heptanoyl-ACP + NAD+  (cytosol)
   Genes: Shigella_sonnei_FDAARGOS_128__.RAST.CDS.1737

99. 8-methyl-trans-non-2-enoyl-ACPNAD+ oxidoreductase (A-specific), EC 1.3.1.9
   8-methyl-trans-non-2-enoyl-ACP + H+ + NADH → 8-methyl-nonanoyl-ACP + NAD+  (cytosol)
   Genes: Shigella_sonnei_FDAARGOS_128__.RAST.CDS.1737

100. 3-hydroxyacyl-CoA dehydratase (3-hydroxyisobutyryl-CoA), EC 4.2.1.17
   2-Methylprop-2-enoyl-CoA + H2O → (S)-3-Hydroxyisobutyryl-CoA  (cytosol)
   Genes: Shigella_sonnei_FDAARGOS_128__.RAST.CDS.1129 or Shigella_sonnei_FDAARGOS_128__.RAST.CDS.4425

101. 2-Methylprop-2-enoyl-CoA (2-Methylbut-2-enoyl-CoA), EC 4.2.1.17
   2-methylcrotonoyl-CoA(4-) + H2O ⇌ (2S,3S)-3-hydroxy-2-methylbutanoyl-CoA(4-)  (cytosol)
   Genes: Shigella_sonnei_FDAARGOS_128__.RAST.CDS.1129 or Shigella_sonnei_FDAARGOS_128__.RAST.CDS.4425

102. 3-hydroxyacyl-CoA dehydrogenase (2-Methylacetoacetyl-CoA), EC 1.1.1.35
   (2S,3S)-3-hydroxy-2-methylbutanoyl-CoA(4-) + NAD+ ⇌ 2-methylacetoacetyl-CoA(4-) + H+ + NADH  (cytosol)
   Genes: (Shigella_sonnei_FDAARGOS_128__.RAST.CDS.1129 or Shigella_sonnei_FDAARGOS_128__.RAST.CDS.4425) and unknown gene

103. Fatty-Acid- Coenzyme A Ligase (Tetradecanoate), EC 6.2.1.3
   ATP + CoA + tetradecanoate (n-C14:0) → AMP + Diphosphate + Tetradecanoyl-CoA (n-C14:0CoA)  (cytosol)
   Genes: Shigella_sonnei_FDAARGOS_128__.RAST.CDS.2377

104. C160 Fatty Acid Activation, EC 6.2.1.3
   ATP + CoA + Hexadecanoate (n-C16:0) → AMP + Palmitoyl-CoA (n-C16:0CoA) + Diphosphate  (cytosol)
   Genes: Shigella_sonnei_FDAARGOS_128__.RAST.CDS.2377

105. Fatty-Acid- Coenzyme A Ligase (Hexadecenoate)
   ATP + CoA + Hexadecenoate (n-C16:1) ⇌ AMP + Hexadecenoyl-CoA (n-C16:1CoA) + Diphosphate  (cytosol)
   Genes: Shigella_sonnei_FDAARGOS_128__.RAST.CDS.2377

106. C180 Fatty Acid Activation, EC 6.2.1.3
   ATP + CoA + octadecanoate (n-C18:0) → AMP + Diphosphate + Stearoyl-CoA (n-C18:0CoA)  (cytosol)
   Genes: Shigella_sonnei_FDAARGOS_128__.RAST.CDS.2377

107. C181 Fatty Acid Activation, EC 6.2.1.3
   ATP + CoA + octadecenoate (n-C18:1) → AMP + Octadecenoyl-CoA (n-C18:1CoA) + Diphosphate  (cytosol)
   Genes: Shigella_sonnei_FDAARGOS_128__.RAST.CDS.2377

108. fatty-acid--CoA ligase (ANTEISO15), EC 6.2.1.3
   ATP + CoA + Fatty acid (Anteiso-C15:0) ⇌ fa4coa,Anteiso-C15:0 CoA Anteisopentadecanoyl-CoA + AMP + Diphosphate  (cytosol)
   Genes: Shigella_sonnei_FDAARGOS_128__.RAST.CDS.2377

109. fatty-acid--CoA ligase (ANTEISO17), EC 6.2.1.3
   ATP + CoA + Fatty acid (Anteiso-C17:0) ⇌ fa12coa,Anteiso-C17:0 CoA Anteisoheptadecanoyl-CoA + AMP + Diphosphate  (cytosol)
   Genes: Shigella_sonnei_FDAARGOS_128__.RAST.CDS.2377

110. fatty-acid--CoA ligase (ISO14), EC 6.2.1.3
   ATP + CoA + Fatty acid (Iso-C14:0) ⇌ AMP + fa1coa,Iso-C14:0 CoA Isotetradecanoyl-CoA + Diphosphate  (cytosol)
   Genes: Shigella_sonnei_FDAARGOS_128__.RAST.CDS.2377

111. fatty-acid--CoA ligase (ISO15), EC 6.2.1.3
   ATP + CoA + Fatty acid (Iso-C15:0) ⇌ AMP + fa3coa,Iso-C15:0 CoA Isopentadecanoyl-CoA + Diphosphate  (cytosol)
   Genes: Shigella_sonnei_FDAARGOS_128__.RAST.CDS.2377

112. fatty-acid--CoA ligase (ISO16), EC 6.2.1.3
   ATP + CoA + Fatty acid (iso-C16:0) ⇌ AMP + fa6coa,Iso-C16:0 CoA Isohexadecanoyl-CoA + Diphosphate  (cytosol)
   Genes: Shigella_sonnei_FDAARGOS_128__.RAST.CDS.2377

113. fatty-acid--CoA ligase (ISO17), EC 6.2.1.3
   ATP + CoA + Fatty acid (Iso-C17:0) ⇌ AMP + fa11coa, Iso-C17:0 CoA Isoheptadecanoyl-CoA + Diphosphate  (cytosol)
   Genes: Shigella_sonnei_FDAARGOS_128__.RAST.CDS.2377

114. 3-hydroxyacyl-CoA dehydrogenase (acetoacetyl-CoA), EC 1.1.1.35
   Acetoacetyl-CoA + H+ + NADH ⇌ (S)-3-hydroxybutanoyl-CoA(4-) + NAD+  (cytosol)
   Genes: (Shigella_sonnei_FDAARGOS_128__.RAST.CDS.1129 or Shigella_sonnei_FDAARGOS_128__.RAST.CDS.4425) and unknown gene

115. 3-hydroxyacyl-CoA dehydratase (3-hydroxybutanoyl-CoA), EC 4.2.1.17
   (S)-3-hydroxybutanoyl-CoA(4-) ⇌ crotonoyl-CoA(4-) + H2O  (cytosol)
   Genes: Shigella_sonnei_FDAARGOS_128__.RAST.CDS.4425 or Shigella_sonnei_FDAARGOS_128__.RAST.CDS.1129

116. 3-hydroxyacyl-CoA dehydrogenase (3-oxohexanoyl-CoA), EC 1.1.1.35
   3-Oxohexanoyl-CoA + H+ + NADH ⇌ (S)-3-Hydroxyhexanoyl-CoA + NAD+  (cytosol)
   Genes: unknown gene and (Shigella_sonnei_FDAARGOS_128__.RAST.CDS.1129 or Shigella_sonnei_FDAARGOS_128__.RAST.CDS.4425)

117. 3-hydroxyacyl-CoA dehydrogenase (3-oxooctanoyl-CoA), EC 1.1.1.35
   3-Oxooctanoyl-CoA + H+ + NADH ⇌ (S)-3-Hydroxyoctanoyl-CoA + NAD+  (cytosol)
   Genes: unknown gene and (Shigella_sonnei_FDAARGOS_128__.RAST.CDS.1129 or Shigella_sonnei_FDAARGOS_128__.RAST.CDS.4425)

118. 3-hydroxyacyl-CoA dehydratase (3-hydroxyoctanoyl-CoA), EC 4.2.1.17
   (S)-3-Hydroxyoctanoyl-CoA ⇌ H2O + trans-Oct-2-enoyl-CoA  (cytosol)
   Genes: Shigella_sonnei_FDAARGOS_128__.RAST.CDS.1129 or Shigella_sonnei_FDAARGOS_128__.RAST.CDS.4425

119. 3-hydroxyacyl-CoA dehydrogenase (3-oxodecanoyl-CoA), EC 1.1.1.35
   3-Oxodecanoyl-CoA + H+ + NADH ⇌ (S)-3-Hydroxydecanoyl-CoA + NAD+  (cytosol)
   Genes: unknown gene and (Shigella_sonnei_FDAARGOS_128__.RAST.CDS.4425 or Shigella_sonnei_FDAARGOS_128__.RAST.CDS.1129)

120. 3-hydroxyacyl-CoA dehydratase (3-hydroxydecanoyl-CoA), EC 4.2.1.17
   (S)-3-Hydroxydecanoyl-CoA ⇌ trans-Dec-2-enoyl-CoA + H2O  (cytosol)
   Genes: Shigella_sonnei_FDAARGOS_128__.RAST.CDS.1129 or Shigella_sonnei_FDAARGOS_128__.RAST.CDS.4425

121. 3-hydroxyacyl-CoA dehydrogenase (3-oxododecanoyl-CoA), EC 1.1.1.35
   3-Oxododecanoyl-CoA + H+ + NADH ⇌ (S)-3-Hydroxydodecanoyl-CoA + NAD+  (cytosol)
   Genes: (Shigella_sonnei_FDAARGOS_128__.RAST.CDS.1129 or Shigella_sonnei_FDAARGOS_128__.RAST.CDS.4425) and unknown gene

122. 3-hydroxyacyl-CoA dehydratase (3-hydroxydodecanoyl-CoA), EC 4.2.1.17
   (S)-3-Hydroxydodecanoyl-CoA ⇌ trans-Dodec-2-enoyl-CoA + H2O  (cytosol)
   Genes: Shigella_sonnei_FDAARGOS_128__.RAST.CDS.1129 or Shigella_sonnei_FDAARGOS_128__.RAST.CDS.4425

123. 3-hydroxyacyl-CoA dehydrogenase (3-oxotetradecanoyl-CoA), EC 1.1.1.35
   3-Oxotetradecanoyl-CoA + H+ + NADH ⇌ (S)-3-Hydroxytetradecanoyl-CoA + NAD+  (cytosol)
   Genes: (Shigella_sonnei_FDAARGOS_128__.RAST.CDS.4425 or Shigella_sonnei_FDAARGOS_128__.RAST.CDS.1129) and unknown gene

124. 3-hydroxyacyl-CoA dehydratase (3-hydroxytetradecanoyl-CoA), EC 4.2.1.17
   (S)-3-Hydroxytetradecanoyl-CoA ⇌ H2O + trans-Tetradec-2-enoyl-CoA  (cytosol)
   Genes: Shigella_sonnei_FDAARGOS_128__.RAST.CDS.1129 or Shigella_sonnei_FDAARGOS_128__.RAST.CDS.4425

125. 3-hydroxyacyl-CoA dehydrogenase (3-oxohexadecanoyl-CoA), EC 1.1.1.35
   3-oxopalmitoyl-CoA(4-) + H+ + NADH ⇌ (S)-3-Hydroxyhexadecanoyl-CoA + NAD+  (cytosol)
   Genes: unknown gene and (Shigella_sonnei_FDAARGOS_128__.RAST.CDS.1129 or Shigella_sonnei_FDAARGOS_128__.RAST.CDS.4425)

126. 3-hydroxyacyl-CoA dehydratase (3-hydroxyhexadecanoyl-CoA), EC 4.2.1.17
   (S)-3-Hydroxyhexadecanoyl-CoA ⇌ H2O + trans-Hexadec-2-enoyl-CoA  (cytosol)
   Genes: Shigella_sonnei_FDAARGOS_128__.RAST.CDS.4425 or Shigella_sonnei_FDAARGOS_128__.RAST.CDS.1129

127. 3-hydroxyadipyl-CoA dehydrogenase (NADH), EC 1.1.1.35
   (3S)-3-Hydroxyadipyl-CoA + NAD+ → H+ + NADH + 3-Oxoadipyl-CoA  (cytosol)
   Genes: (Shigella_sonnei_FDAARGOS_128__.RAST.CDS.4425 or Shigella_sonnei_FDAARGOS_128__.RAST.CDS.1129) and unknown gene